Organism: Falsibacillus pallidus. Proteins placed by automatic annotation (unreviewed entries).

Sub-pathway: D-glyceraldehyde 3-phosphate and acetaldehyde from 2-deoxy-alpha-D-ribose 1-phosphate
Step 2 of 2: deoxyribose-phosphate aldolase (EC 4.1.2.4). Genes: deoC (DFR59_10378, A0A370GJZ5)
  2-deoxy-D-ribose 5-phosphate = D-glyceraldehyde 3-phosphate + acetaldehyde [RHEA:12821]

Pathway: 2-deoxy-D-ribose 1-phosphate degradation (carbohydrate degradation) in Falsibacillus pallidus.
